L-lysine degradation via saccharopine pathway in Acinetobacter genomosp. 33YU

Class: Amino-acid degradation. Proteins placed by automatic annotation (unreviewed entries).

Sub-pathway: glutaryl-CoA from L-lysine
Step 6 of 6: dihydrolipoyllysine-residue succinyltransferase (EC 2.3.1.61). Genes: AC058_03955 (A0A1V2V1N2)
  N(6)-[(R)-dihydrolipoyl]-L-lysyl-[protein] + succinyl-CoA = N(6)-[(R)-S(8)-succinyldihydrolipoyl]-L-lysyl-[protein] + CoA [RHEA:15213]
